Protein modification > glycosylation > N-linked glycosylation > dolichol-phosphate-linked oligosaccharide precursor assembly > alpha-1,2 glucosyltransferase (ALG10)
Salvia bowleyana, MapMan bin assignment (PLAZA 5.0)

Identifier: 18.1.1.4.11
Parent bin: Protein modification > glycosylation > N-linked glycosylation > dolichol-phosphate-linked oligosaccharide precursor assembly

Genes assigned to this bin (1):
- SalBow3G1829
